Mismatch repair - Ipomoea triloba (trilobed morning glory)
KEGG pathway itr03430
Organism: Ipomoea triloba (trilobed morning glory) (Eukaryotes > Plants > Eudicots > Morning-glory family)
Genes are placed on KEGG's reference pathway by orthology. The organism may not use every step.
Class: Genetic Information Processing > Replication and repair

Genes:
- 116032193: uncharacterized protein LOC116032193 [K07456]
- 116009768: single-stranded DNA-binding protein, mitochondrial isoform X1 [K03111]
- 116016433: DNA mismatch repair protein PMS1 [K10858]
- 116019706: DNA mismatch repair protein MLH1 [K08734]
- 116012220: DNA mismatch repair protein MSH7 [K08737]
- 116025544: DNA mismatch repair protein MSH6 [K08737]
- 116010608: DNA mismatch repair protein MSH2 [K08735]
- 115999756: DNA mismatch repair protein MSH3 [K08736]
- 115998375: DNA mismatch repair protein MLH3 isoform X1 [K08739]
- 116025503: replication factor C subunit 1 [K10754]
- 116020797: replication factor C subunit 2 isoform X1 [K10755]
- 116001632: replication factor C subunit 2 [K10755]
- 116033970: uncharacterized protein LOC116033970 [K10756]
- 116006883: replication factor C subunit 3 [K10756]
- 116022592: replication factor C subunit 3 [K10756]
- 115998677: uncharacterized protein LOC115998677 isoform X1 [K10756]
- 116025371: proliferating cell nuclear antigen [K04802]
- 116032040: exonuclease 1 [K10746; EC 3.1.-.-]
- 115996816: exonuclease 1 [K10746; EC 3.1.-.-]
- 116023268: replication protein A 70 kDa DNA-binding subunit A [K07466]
- 115998866: replication protein A 70 kDa DNA-binding subunit A [K07466]
- 116009334: replication protein A 70 kDa DNA-binding subunit B-like [K07466]
- 116030370: replication protein A 32 kDa subunit B isoform X1 [K10739]
- 116012768: replication protein A 32 kDa subunit A-like isoform X1 [K10739]
- 116012770: replication protein A 32 kDa subunit B-like isoform X1 [K10739]
- 116013178: replication protein A 32 kDa subunit A-like [K10739]
- 116007115: replication protein A 14 kDa subunit B-like [K10740]
- 116031032: DNA polymerase delta catalytic subunit [K02327; EC 2.7.7.7]
- 116030198: DNA polymerase delta small subunit [K02328]
- 116021792: uncharacterized protein LOC116021792 [K03504]
- 116011305: uncharacterized protein LOC116011305 [K03504]
- 116016999: uncharacterized protein LOC116016999 [K03505]
- 116017009: DNA ligase 1 [K10747; EC 6.5.1.1, 6.5.1.6, 6.5.1.7]
